# Biotin metabolism - Vreelandella sp. SM1641
KEGG pathway vrs00780
Organism: Vreelandella sp. SM1641 (Prokaryotes > Bacteria > other Gammaproteobacteria > Vreelandella)
Genes are placed on KEGG's reference pathway by orthology. The organism may not use every step.
Class: Metabolism > Metabolism of cofactors and vitamins

Biotin (vitamin H or vitamin B7) is the essential cofactor of biotin-dependent carboxylases, such as pyruvate carboxylase and acetyl-CoA carboxylase. Mammals cannot synthesize biotin, while in bacteria, fungi, and plants it is synthesized from pimelate thioester through different pathways. In E. coli and many organisms, pimelate thioester is derived from malonyl-ACP. The pathway starts with the methylation to malonyl-ACP methyl ester, followed by the fatty acid chain elongation cycle to form pimeloyl-ACP methyl ester, which is then demethylated to form pimeloyl-ACP. Pimeloyl-ACP is converted to biotin through the final four steps in the biotin bicyclic ring assembly, which are conserved among biotin-producing organisms. In B. subtilis, biotin is derived from pimeloyl-ACP formed by oxidative cleavage of long-chain acyl-ACPs. Some bacteria synthesize biotin from pimeloyl-CoA derived from pimelate. Biotin is covalently attached to biotin-dependent carboxylase by biotin protein ligase, also known as holocarboxylase synthase in mammals, to form an active holocarboxylase. After degradation of the biotinylated carboxylase into biocytin, it is further degraded by biotinidase to release free biotin, which is recycled in holocarboxylase synthesis. Biotin is catabolized by beta-oxidation of the valeric acid side chain or oxidation of sulfur in the heterocyclic ring.

Pimeloyl-ACP biosynthesis, BioC-BioH pathway, malonyl-ACP => pimeloyl-ACP (module M00572, complete in this genome):
Step 1: Malonyl-[acyl-carrier protein] => Malonyl-[acp] methyl ester. S-Adenosyl-L-methionine + Malonyl-[acyl-carrier protein] <=> S-Adenosyl-L-homocysteine + Malonyl-[acp] methyl ester (R09543, EC 2.1.1.197). Catalysed by malonyl-CoA O-methyltransferase: V8F66_02935.
Step 2: Malonyl-[acp] methyl ester => 3-Ketoglutaryl-[acp] methyl ester. Malonyl-[acp] methyl ester + Malonyl-[acyl-carrier protein] <=> 3-Ketoglutaryl-[acp] methyl ester + CO2 + Acyl-carrier protein (R10115, EC 2.3.1.179, 2.3.1.41). Catalysed by 3-oxoacyl-[acyl-carrier-protein] synthase I: fabB (V8F66_00535); 3-oxoacyl-[acyl-carrier-protein] synthase II: fabF (V8F66_08625).
Step 3: 3-Ketoglutaryl-[acp] methyl ester => 3-Hydroxyglutaryl-[acp] methyl ester. 3-Ketoglutaryl-[acp] methyl ester + NADPH + H+ <=> 3-Hydroxyglutaryl-[acp] methyl ester + NADP+ (R10116, EC 1.1.1.100). Catalysed by 3-oxoacyl-[acyl-carrier protein] reductase: V8F66_04040, V8F66_06365, fabG (V8F66_08615), V8F66_09785, V8F66_10420, V8F66_17885, V8F66_20935, V8F66_22410.
Step 4: 3-Hydroxyglutaryl-[acp] methyl ester => Enoylglutaryl-[acp] methyl ester. 3-Hydroxyglutaryl-[acp] methyl ester <=> Enoylglutaryl-[acp] methyl ester + H2O (R10117, EC 4.2.1.59). Catalysed by 3-hydroxyacyl-[acyl-carrier-protein] dehydratase: fabZ (V8F66_02510).
Step 5: Enoylglutaryl-[acp] methyl ester => Glutaryl-[acp] methyl ester. Enoylglutaryl-[acp] methyl ester + NADPH + H+ <=> Glutaryl-[acp] methyl ester + NADP+ (R10118, EC 1.3.1.10). Catalysed by enoyl-[acyl-carrier protein] reductase I: fabI (V8F66_22395).
Step 6: Glutaryl-[acp] methyl ester => 3-Ketopimeloyl-[acp] methyl ester. Glutaryl-[acp] methyl ester + Malonyl-[acyl-carrier protein] <=> 3-Ketopimeloyl-[acp] methyl ester + CO2 + Acyl-carrier protein (R10119, EC 2.3.1.179, 2.3.1.41). Catalysed by 3-oxoacyl-[acyl-carrier-protein] synthase I: fabB; 3-oxoacyl-[acyl-carrier-protein] synthase II: fabF.
Step 7: 3-Ketopimeloyl-[acp] methyl ester => 3-Hydroxypimeloyl-[acp] methyl ester. 3-Ketopimeloyl-[acp] methyl ester + NADPH + H+ <=> 3-Hydroxypimeloyl-[acp] methyl ester + NADP+ (R10120, EC 1.1.1.100). Catalysed by 3-oxoacyl-[acyl-carrier protein] reductase: V8F66_04040, V8F66_06365, fabG, V8F66_09785, V8F66_10420, V8F66_17885, V8F66_20935, V8F66_22410.
Step 8: 3-Hydroxypimeloyl-[acp] methyl ester => Enoylpimeloyl-[acp] methyl ester. 3-Hydroxypimeloyl-[acp] methyl ester <=> Enoylpimeloyl-[acp] methyl ester + H2O (R10121, EC 4.2.1.59). Catalysed by 3-hydroxyacyl-[acyl-carrier-protein] dehydratase: fabZ.
Step 9: Enoylpimeloyl-[acp] methyl ester => Pimeloyl-[acyl-carrier protein] methyl ester. Enoylpimeloyl-[acp] methyl ester + NADPH + H+ <=> Pimeloyl-[acyl-carrier protein] methyl ester + NADP+ (R10122, EC 1.3.1.10). Catalysed by enoyl-[acyl-carrier protein] reductase I: fabI.
Step 10: Pimeloyl-[acyl-carrier protein] methyl ester => Pimeloyl-[acyl-carrier protein]. Pimeloyl-[acyl-carrier protein] methyl ester + H2O <=> Pimeloyl-[acyl-carrier protein] + Methanol (R09725, EC 3.1.1.85). Catalysed by pimeloyl-[acyl-carrier protein] methyl ester esterase: V8F66_02940.

Biotin biosynthesis, pimeloyl-ACP/CoA => biotin (module M00123, complete in this genome):
Step 1: Pimeloyl-[acyl-carrier protein] => 8-Amino-7-oxononanoate. Pimeloyl-[acyl-carrier protein] + L-Alanine <=> 8-Amino-7-oxononanoate + Acyl-carrier protein + CO2 (R10124, EC 2.3.1.47). Catalysed by 8-amino-7-oxononanoate synthase: bioF (V8F66_02945).
Step 2: New starting compound: Pimeloyl-CoA => 8-Amino-7-oxononanoate. Pimeloyl-CoA + L-Alanine <=> 8-Amino-7-oxononanoate + CoA + CO2 (R03210, EC 2.3.1.47). Catalysed by 8-amino-7-oxononanoate synthase: bioF.
Step 3: 8-Amino-7-oxononanoate => 7,8-Diaminononanoate. S-Adenosyl-L-methionine + 8-Amino-7-oxononanoate <=> S-Adenosyl-4-methylthio-2-oxobutanoate + 7,8-Diaminononanoate (R03231, EC 2.6.1.62). Catalysed by adenosylmethionine---8-amino-7-oxononanoate aminotransferase: bioA (V8F66_02925).
Step 4: 7,8-Diaminononanoate => Dethiobiotin. ATP + 7,8-Diaminononanoate + CO2 <=> ADP + Orthophosphate + Dethiobiotin (R03182, EC 6.3.3.3). Catalysed by dethiobiotin synthetase: bioD (V8F66_02930).
Step 5: Dethiobiotin => Biotin. Dethiobiotin + Sulfur donor + 2 S-Adenosyl-L-methionine + 2 e- + 2 H+ <=> Biotin + 2 L-Methionine + 2 5'-Deoxyadenosine (R01078, EC 2.8.1.6). Catalysed by biotin synthase: bioB (V8F66_02950).

Further reactions:
8-Amino-7-(carboxyamino)nonanoate => Dethiobiotin. 8-Amino-7-(carboxyamino)nonanoate + ATP <=> Dethiobiotin + ADP + Orthophosphate (R12934, EC 6.3.3.3). Catalysed by dethiobiotin synthetase: bioD.
Biotin => Biotinyl-5'-AMP. ATP + Biotin <=> Diphosphate + Biotinyl-5'-AMP (R01074, EC 6.3.4.15). Catalysed by BirA family transcriptional regulator, biotin operon repressor / biotin---[acetyl-CoA-carboxylase] ligase: V8F66_00650.
Biotinyl-5'-AMP => Holo-[carboxylase]. Biotinyl-5'-AMP + Apo-[carboxylase] <=> AMP + Holo-[carboxylase] (R05145, EC 6.3.4.15). Catalysed by BirA family transcriptional regulator, biotin operon repressor / biotin---[acetyl-CoA-carboxylase] ligase: V8F66_00650.

Modules complete in this genome:
Biotin biosynthesis, pimeloyl-ACP/CoA => biotin (M00123)
Pimeloyl-ACP biosynthesis, BioC-BioH pathway, malonyl-ACP => pimeloyl-ACP (M00572)
